CDP-diacylglycerol biosynthesis in Sinorhizobium meliloti 1021

Class: Phospholipid metabolism. Proteins placed by automatic annotation (unreviewed entries).

Sub-pathway: CDP-diacylglycerol from sn-glycerol 3-phosphate
Step 3 of 3: phosphatidate cytidylyltransferase (EC 2.7.7.41). Genes: cdsA (SMc02096, Q92Q50), cdsA2 (SMc02157, Q92SB9)
  a 1,2-diacyl-sn-glycero-3-phosphate + CTP + H(+) = a CDP-1,2-diacyl-sn-glycerol + diphosphate [RHEA:16229]
